RNA polymerase - Monosiga brevicollis
KEGG pathway mbr03020
Organism: Monosiga brevicollis (Eukaryotes > Protists > other Opisthokonta > Choanoflagellates)
Derived from the reference map by orthology, which does not show that the pathway is active here.
Class: Genetic Information Processing > Transcription

Genes:
MONBRDRAFT_15585: hypothetical protein [K03010; EC 2.7.7.6]
MONBRDRAFT_38135: hypothetical protein [K03006; EC 2.7.7.6]
MONBRDRAFT_31337: hypothetical protein [K03011]
MONBRDRAFT_32960: hypothetical protein [K03008]
MONBRDRAFT_31260: hypothetical protein [K03015]
MONBRDRAFT_8754: hypothetical protein [K03017]
MONBRDRAFT_26625: hypothetical protein [K03021; EC 2.7.7.6]
MONBRDRAFT_39165: hypothetical protein [K03018; EC 2.7.7.6]
MONBRDRAFT_38678: hypothetical protein [K03027]
MONBRDRAFT_35969: hypothetical protein [K03023]
MONBRDRAFT_28021: hypothetical protein [K03026]
MONBRDRAFT_34021: hypothetical protein [K14721]
MONBRDRAFT_33626: hypothetical protein [K03025]
MONBRDRAFT_37173: hypothetical protein [K03024]
MONBRDRAFT_18537: hypothetical protein [K03019]
MONBRDRAFT_7890: hypothetical protein [K03004]
MONBRDRAFT_31562: hypothetical protein [K03005]
MONBRDRAFT_31053: hypothetical protein [K03013]
MONBRDRAFT_5835: hypothetical protein [K03013]
MONBRDRAFT_30048: hypothetical protein [K03016]
MONBRDRAFT_24957: hypothetical protein [K03009]
